L-threonine biosynthesis in Idiomarina seosinensis

Class: Amino-acid biosynthesis. Proteins placed by automatic annotation (unreviewed entries).

Sub-pathway: L-threonine from L-aspartate
Step 1 of 5: aspartate kinase (EC 2.7.2.4). Genes: CWI81_04400 (A0A432ZIL0)
  L-aspartate + ATP = 4-phospho-L-aspartate + ADP [RHEA:23776]
Step 1 of 5: aspartate kinase (EC 2.7.2.4); homoserine dehydrogenase (EC 1.1.1.3). Genes: CWI81_11330 (A0A432Z6S5)
  L-aspartate + ATP = 4-phospho-L-aspartate + ADP [RHEA:23776]
  L-homoserine + NAD(+) = L-aspartate 4-semialdehyde + NADH + H(+) [RHEA:15757]
  L-homoserine + NADP(+) = L-aspartate 4-semialdehyde + NADPH + H(+) [RHEA:15761]
Step 2 of 5: aspartate-semialdehyde dehydrogenase (EC 1.2.1.11). Genes: asd (CWI81_01230, A0A432ZIQ3)
  L-aspartate 4-semialdehyde + phosphate + NADP(+) = 4-phospho-L-aspartate + NADPH + H(+) [RHEA:24284]
